Urate degradation in Streptomyces chartreusis

Class: Purine metabolism. Proteins placed by automatic annotation (unreviewed entries).

Sub-pathway: (S)-allantoin from urate
Step 1 of 3: factor independent urate hydroxylase (EC 1.7.3.3). Genes: pucL (HUT05_10630, A0A7H8T436)
  urate + O2 + H2O = 5-hydroxyisourate + H2O2 [RHEA:21368]
